Organism: Gouania willdenowi. Proteins placed by automatic annotation (unreviewed entries).

Member: dihydropyrimidine dehydrogenase (NADP(+)) (EC 1.3.1.2). Genes: dpydb (A0A8C5D9Z7)
  5,6-dihydrouracil + NADP(+) = uracil + NADPH + H(+) [RHEA:18093]
  5,6-dihydrothymine + NADP(+) = thymine + NADPH + H(+) [RHEA:58284]
Member: dihydropyrimidine dehydrogenase (NADP(+)) (EC 1.3.1.2). Genes: dpydb (A0A8C5D9W3)
  5,6-dihydrothymine + NADP(+) = thymine + NADPH + H(+) [RHEA:58284]
  5,6-dihydrouracil + NADP(+) = uracil + NADPH + H(+) [RHEA:18093]

Pathway: beta-alanine biosynthesis (amino-acid biosynthesis) in Gouania willdenowi.
